Organism: Paraburkholderia dinghuensis. Proteins placed by automatic annotation (unreviewed entries).

Sub-pathway: dUMP from dCTP (dUTP route)
Step 1 of 2: dCTP deaminase (EC 3.5.4.13). Genes: dcd (D1Y85_05435, A0A3N6Q0K1)
  dCTP + H2O + H(+) = dUTP + NH4(+) [RHEA:22680]
Step 2 of 2: dUTP diphosphatase (EC 3.6.1.23). Genes: dut (D1Y85_01680, A0A3N6Q3Y8)
  dUTP + H2O = dUMP + diphosphate + H(+) [RHEA:10248]

Pathway: dUMP biosynthesis (pyrimidine metabolism) in Paraburkholderia dinghuensis.
